Organism: Actinacidiphila rubida. Proteins placed by automatic annotation (unreviewed entries).

Other members. Genes: efp (SAMN05216267_1011167, A0A1H8K123)

Pathway: polypeptide chain elongation (protein biosynthesis) in Actinacidiphila rubida.
